Organism: Physcomitrium patens
Source: MapMan bin assignment (PLAZA 5.0)

Genes assigned to this bin (2):
- LOC112288000 (26S proteasome non-ATPase regulatory subunit 12 homolog A)
- LOC112288029 (26S proteasome non-ATPase regulatory subunit 12 homolog A)

MapMan bin: Protein homeostasis > ubiquitin-proteasome system > 26S proteasome > 19S regulatory particle > non-ATPase components > regulatory component RPN5
Identifier: 19.2.5.2.2.4
Parent bin: Protein homeostasis > ubiquitin-proteasome system > 26S proteasome > 19S regulatory particle > non-ATPase components
